Endocytosis - Zygosaccharomyces rouxii
KEGG pathway zro04144
Organism: Zygosaccharomyces rouxii (Eukaryotes > Fungi > Ascomycetes > Saccharomycetes)
Derived from the reference map by orthology, which does not show that the pathway is active here.
Class: Cellular Processes > Transport and catabolism

Interactions and regulation (reference wiring, genes placed by orthology):
  ZYRO0G03520g [VPS45] binds ZYRO0D10560g [RBSN].
  ZYRO0B06358g [CHMP5] binds ZYRO0D01210g [VPS4].
  ZYRO0D01210g [VPS4] binds ZYRO0F17226g [VTA1].
  ZYRO0B09240g [CHMP7] binds ZYRO0G20416g [CHMP4A_B].
  ZYRO0G20416g [CHMP4A_B] binds ZYRO0F09482g [PDCD6IP].
  ZYRO0D03872g [CHMP1] binds the complex of ZYRO0D01210g [VPS4] + ZYRO0F17226g [VTA1] and ZYRO0B01452g [CHMP2A].
  ZYRO0C05544g [HGS] binds ZYRO0B01298g [STAM].
  ZYRO0G11396g [MVB12] binds ZYRO0F09482g [PDCD6IP].

Genes:
  ZYRO0E02090g: Arf family GTPase ARF3 [K07941]
  ZYRO0C04730g: 1-phosphatidylinositol-4-phosphate 5-kinase [K00889; EC 2.7.1.68]
  ZYRO0F13486g: phospholipase [K01115; EC 3.1.4.4]
  ZYRO0E08360g: clathrin heavy chain [K04646]
  ZYRO0F12892g: uncharacterized protein [K11824]
  ZYRO0A11440g: uncharacterized protein [K11825]
  ZYRO0B04840g: uncharacterized protein [K11826]
  ZYRO0G04532g: uncharacterized protein [K11827]
  ZYRO0D11110g: amphiphysin [K12562]
  ZYRO0B14784g: uncharacterized protein [K12471]
  ZYRO0F11550g: uncharacterized protein [K12471]
  ZYRO0F13684g: uncharacterized protein [K12471]
  ZYRO0G17996g: uncharacterized protein [K12472]
  ZYRO0G18920g: NEDD4 family E3 ubiquitin-protein ligase [K10591; EC 2.3.2.26]
  ZYRO0D14586g: actin-binding protein LAS17 [K23612]
  ZYRO0B04928g: actin-related protein 2 [K17260]
  ZYRO0G01936g: actin-related protein 3 [K18584]
  ZYRO0C14762g: uncharacterized protein [K05757]
  ZYRO0D07942g: uncharacterized protein [K05758]
  ZYRO0B07502g: uncharacterized protein [K05756]
  ZYRO0E00660g: uncharacterized protein [K05755]
  ZYRO0C08426g: uncharacterized protein [K05754]
  ZYRO0B00836g: Hsp70 family chaperone SSA2 [K03283]
  ZYRO0B03476g: Hsp70 family ATPase SSA3 [K03283]
  ZYRO0C10450g: uncharacterized protein [K03283]
  ZYRO0B01320g: uncharacterized protein [K10364]
  ZYRO0D16148g: F-actin-capping protein subunit beta [K10365]
  ZYRO0C06600g: retromer subunit VPS29 [K18467]
  ZYRO0B09262g: retromer subunit PEP8 [K18466]
  ZYRO0G18194g: retromer subunit VPS35 [K18468]
  ZYRO0D04994g: uncharacterized protein [K17918]
  ZYRO0G06798g: ubiquitin-specific protease DOA4 [K11839; EC 3.4.19.12]
  ZYRO0C07700g: Rab family GTPase YPT7 [K07897; EC 3.6.5.2]
  ZYRO0C05544g: ESCRT-0 subunit protein VPS27 [K12182]
  ZYRO0B01298g: ESCRT-0 subunit protein HSE1 [K04705]
  ZYRO0E04554g: ubiquitin-binding ESCRT-I subunit protein STP22 [K12183]
  ZYRO0G11396g: ubiquitin-binding ESCRT-I subunit protein MVB12 [K12187]
  ZYRO0F09196g: ESCRT-I subunit protein VPS28 [K12184]
  ZYRO0F04356g: ESCRT-II subunit protein SNF8 [K12188]
  ZYRO0B13288g: ESCRT-II subunit protein VPS36 [K12190]
  ZYRO0G17732g: ESCRT-II subunit protein VPS25 [K12189]
  ZYRO0G03828g: ESCRT-III subunit protein VPS20 [K12195]
  ZYRO0G20416g: ESCRT-III subunit protein SNF7 [K12194]
  ZYRO0E05940g: ESCRT-III subunit protein VPS24 [K12193]
  ZYRO0B01452g: ESCRT-III subunit protein DID4 [K12191]
  ZYRO0B09240g: uncharacterized protein [K15053]
  ZYRO0D01210g: AAA family ATPase VPS4 [K12196]
  ZYRO0F17226g: uncharacterized protein [K12199]
  ZYRO0D03872g: uncharacterized protein [K12197]
  ZYRO0B06358g: uncharacterized protein [K12198]
  ZYRO0F16566g: uncharacterized protein [K19476]
  ZYRO0F09482g: uncharacterized protein [K12200]
  ZYRO0A11528g: sorting nexin 1 [K17917]
  ZYRO0D01452g: Rho family GTPase RHO1 [K04513]
  ZYRO0D01474g: uncharacterized protein [K04513]
  ZYRO0G21384g: Rab family GTPase YPT52 [K07888]
  ZYRO0D10560g: phosphatidylinositol-3-phosphate binding protein [K12481]
  ZYRO0G03520g: uncharacterized protein [K12479]
  ZYRO0A10912g: uncharacterized protein [K17919]
  ZYRO0F03872g: Rab family GTPase SEC4 [K07901]
  ZYRO0E08492g: uncharacterized protein [K07905]
  ZYRO0E01078g: uncharacterized protein [K10396; EC 5.6.1.3]
  ZYRO0A09306g: Rho family GTPase CDC42 [K04393]
  ZYRO0D16676g: GTPase-activating protein AGE2 [K12486]
  ZYRO0G19096g: uncharacterized protein [K12486]
  ZYRO0F18084g: GTPase-activating protein AGE1 [K12488]
  ZYRO0C10296g: uncharacterized protein [K12492]
  ZYRO0E02310g: ADP-ribosylation factor GTPase-activating protein [K12493]
  ZYRO0F14432g: Arf family guanine nucleotide exchange factor SEC7 [K18442]
  ZYRO0E03322g: Arf family guanine nucleotide exchange factor GEA2 [K18443]
  ZYRO0F05742g: uncharacterized protein [K07937]
